Amino acids and related molecules in Anaerovibrio lipolyticus DSM 3074
Subsystem of EMBL GEMs Anaerovibrio lipolyticus DSM 3074, a genome-scale metabolic model of Anaerovibrio lipolyticus DSM 3074. It holds 6 reactions and 5 genes.
The model file names no subsystems; reactions are grouped by the subsystem or pathway that their identifiers have in BiGG, VMH, KEGG or MetaCyc, so a group may be only a fragment of its pathway.

1. Imidazole glycerol 3 phosphate synthase, EC 2.4.2.-, 4.1.3.-, 4.3.2.
   L-Glutamine + 5-[(5-phospho-1-deoxyribulos-1-ylamino)methylideneamino]-1-(5-phosphoribosyl)imidazole-4-carboxamide -> 5-Amino-1-(5-Phospho-D-ribosyl)imidazole-4-carboxamide + D-erythro-1-(Imidazol-4-yl)glycerol 3-phosphate + L-Glutamate + 2 H+  (cytosol)
   Genes: WP_080326042.1

2. Imidazoleglycerol phosphate dehydratase, EC 4.2.1.19
   D-erythro-1-(Imidazol-4-yl)glycerol 3-phosphate + H+ -> H2O + 3-(Imidazol-4-yl)-2-oxopropyl phosphate  (cytosol)
   Genes: WP_080326040.1

3. Ornithine carbamoyltransferase, EC 2.1.3.3
   Carbamoyl phosphate + L Ornithine <-> L-Citrulline + H+ + Phosphate  (cytosol)
   Genes: WP_039205914.1

4. Phosphoribosyl AMP cyclohydrolase, EC 3.5.4.19
   H+ + H2O + 1-(5-Phosphoribosyl)-AMP -> 1-(5-Phosphoribosyl)-5-[(5-phosphoribosylamino)methylideneamino]imidazole-4-carboxamide  (cytosol)
   Genes: WP_027396036.1

5. 5 deoxyribos 5 ylhomocysteinase, EC 4.4.1.21
   H2O + S-Ribosyl-L-homocysteine -> L-Homocysteine + D-Ribose  (cytosol)

6. O succinylhomoserine lyase  methanethiol, EC 4.2.99.9
   O-Succinyl-L-homoserine + Methanethiol -> H+ + L-Methionine + Succinate  (cytosol)
   Genes: WP_080325949.1

Genes: WP_080326042.1, WP_080326040.1, WP_039205914.1, WP_027396036.1, WP_080325949.1